A KEGG organism pathway
Organism: 'Prunus avium' virescence phytoplasma (Prokaryotes > Bacteria > Mycoplasmatota > Phytoplasma)
Projected from a reference pathway through KEGG orthologs, so not all of it need apply to this organism.
Only part of this genome's gene assignments is listed here.

Genes
- rplK (JNO41_01050): large subunit ribosomal protein L11 [K02867]
- rplX (JNO41_02425): large subunit ribosomal protein L24 [K02895]
- rpmG (JNO41_01035): large subunit ribosomal protein L33 [K02913]
- rpmG (JNO41_02590): large subunit ribosomal protein L33 [K02913]
- rpsS (JNO41_02460): small subunit ribosomal protein S19 [K02965]

The pathway described above: Ribosome - 'Prunus avium' virescence phytoplasma
KEGG pathway pavv03010
Class: Genetic Information Processing > Translation
